Folate Metabolism in Sanguibacter marinus DSM 19083
Subsystem of EMBL GEMs Sanguibacter marinus DSM 19083, a genome-scale metabolic model of Sanguibacter marinus DSM 19083. It holds 11 reactions and 6 genes.
The model file names no subsystems; reactions are grouped by the subsystem or pathway that their identifiers have in BiGG, VMH, KEGG or MetaCyc, so a group may be only a fragment of its pathway.

1. Glycolaldehyde dehydrogenase (GCALDD), EC 1.2.1.21
   Glycolaldehyde + H2O + Nicotinamide adenine dinucleotide => Glycolate + 2 H+ + Nicotinamide adenine dinucleotide - reduced  (cytosol)

2. Aminomethyltransferase (FOMETRi), EC 2.1.2.10
   5-Formyltetrahydrofolate + H+ => H2O + 5,10-Methenyltetrahydrofolate  (cytosol)
   Genes: WP_093377541.1 or WP_093379262.1

3. Methenyltetrahydrofolate cyclohydrolase (MTHFC), EC 3.5.4.9
   H2O + 5,10-Methenyltetrahydrofolate <=> 10-Formyltetrahydrofolate + H+  (cytosol)
   Genes: WP_093374785.1

4. Formyltetrahydrofolate deformylase (FTHFD), EC 3.5.1.10
   10-Formyltetrahydrofolate + H2O => Formate + H+ + 5,6,7,8-Tetrahydrofolate  (cytosol)
   Genes: WP_093375673.1

5. Glycine Cleavage System (GLYCL), EC 2.1.2.10
   Glycine + Nicotinamide adenine dinucleotide + 5,6,7,8-Tetrahydrofolate => CO2 + 5,10-Methylenetetrahydrofolate + Nicotinamide adenine dinucleotide - reduced + Ammonium  (cytosol)
   Genes: WP_093379259.1

6. Methylenetetrahydrofolate dehydrogenase (NADP) (MTHFD), EC 1.5.1.5
   5,10-Methylenetetrahydrofolate + Nicotinamide adenine dinucleotide phosphate <=> 5,10-Methenyltetrahydrofolate + Nicotinamide adenine dinucleotide phosphate - reduced  (cytosol)
   Genes: WP_093374785.1

7. Tetrahydrofolate aminomethyltransferase (THFAT), EC 2.1.2.10
   H2O + 5,10-Methenyltetrahydrofolate => 5-Formyltetrahydrofolate + H+  (cytosol)

8. Methylenetetrahydrofolate dehydrogenase  NAD (MTHFD2i), EC 1.5.1.15
   5,10-Methylenetetrahydrofolate + Nicotinamide adenine dinucleotide => 5,10-Methenyltetrahydrofolate + Nicotinamide adenine dinucleotide - reduced  (cytosol)
   Genes: WP_093374785.1

9. 5,10-methylenetetrahydrofolate reductase (NADH) (MTHFR2), EC 1.5.1.20
   2 H+ + 5,10-Methylenetetrahydrofolate + Nicotinamide adenine dinucleotide - reduced => 5-Methyltetrahydrofolate + Nicotinamide adenine dinucleotide  (cytosol)
   Genes: WP_093379740.1

10. 5,10-methylenetetrahydrofolate reductase (NADH) (MTHFR2_1), EC 1.5.1.20
   H+ + 5,10-Methylenetetrahydrofolate + Nicotinamide adenine dinucleotide - reduced => 5-Methyltetrahydrofolate + Nicotinamide adenine dinucleotide  (cytosol)
   Genes: WP_093379740.1

11. 5 10 methylenetetrahydrofolatereductase  NADPH (MTHFR3), EC 1.5.1.20
   2 H+ + 5,10-Methylenetetrahydrofolate + Nicotinamide adenine dinucleotide phosphate - reduced => 5-Methyltetrahydrofolate + Nicotinamide adenine dinucleotide phosphate  (cytosol)
   Genes: WP_093379740.1